N(7)-methylguanine-tRNA biosynthesis in Devosia equisanguinis

Class: tRNA modification. Proteins placed by automatic annotation (unreviewed entries).

Member: tRNA (guanine(46)-N(7))-methyltransferase (EC 2.1.1.33). Genes: trmB (DEVEQU_00244, A0A447I6W0)
  guanosine(46) in tRNA + S-adenosyl-L-methionine = N(7)-methylguanosine(46) in tRNA + S-adenosyl-L-homocysteine [RHEA:42708]
